Cenpp
Organism: Rattus norvegicus (translated from human by orthology)
Identifier: A0A1W2Q6F6

Regulation collected from pathway and interaction resources:
1. A0A0G2JSI8 regulates transcription of Cenpp [HTRIdb; PMID 20610535]
2. Foxp3 regulates transcription of Cenpp [HTRIdb; PMID 20554955]
3. Binding partners, no direction known: A6IA59 [HuRI, IntAct; PMID 25416956, 32296183]; Cenpo [HINT, HuRI, IntAct; PMID 26496610, 33961781, 35420891, 35525244, 36085283, 25416956, 32296183]; Ushbp1 [HuRI, IntAct; PMID 25416956, 32296183]